UDP-alpha-D-glucuronate biosynthesis in Tilletiopsis washingtonensis

Class: Nucleotide-sugar biosynthesis. Proteins placed by automatic annotation (unreviewed entries).

Sub-pathway: UDP-alpha-D-glucuronate from UDP-alpha-D-glucose
Step 1 of 1: UDP-glucose 6-dehydrogenase (EC 1.1.1.22). Genes: FA09DRAFT_330726 (A0A316Z7N8)
  UDP-alpha-D-glucose + 2 NAD(+) + H2O = UDP-alpha-D-glucuronate + 2 NADH + 3 H(+) [RHEA:23596]
